# Cadherin signaling - Astur gentilis (Northern goshawk)
KEGG pathway agen04519
Organism: Astur gentilis (Northern goshawk) (Eukaryotes > Animals > Birds > Accipitriformes)
Derived from the reference map by orthology, which does not show that the pathway is active here.
Only part of this genome's gene assignments is listed here.

[Interactions and regulation (reference wiring, genes placed by orthology)]
- The complex of WASF1 + ABI2 + BRK1 + NCKAP1/NCKAP1L activates ARPC5L group (ARPC5L, ARPC3, ARPC1A, ACTR3, ACTR3B, ACTR2, ARPC2).
- ARPC5L group activates ACTG1/ACTB/126043292 [ACTB_G1].
- WNT16 group (WNT16, WNT4, WNT1, WNT3A, WNT6, WNT7A, WNT10A, 126050193 [WNT11]) activates the complex of LRP6 + FZD9 group (FZD9, FZD10, FZD2, FZD8, FZD5, FZD3, FZD1, FZD7, FZD4, FZD6).
- The complex of LRP6 + FZD9 group activates DVL1.
- DVL1 inhibits the complex of GSK3B + AXIN1/AXIN2 + APC2/126035233 [APC].
- CDH2 group (CDH2, CDH4, CDH5, CDH7, CDH10, CDH11, CDH12, CDH13, CDH15, CDH17, CDH18, CDH20, CDH19, CDH26, CDH22, 126040274 [CDH1]) dissociates from CTNND1/CTNND2 and CTNNB1.
- CTNND1/CTNND2 activates VAV3/VAV1/VAV2.
- CTNND1/CTNND2 inhibits RHOA.
- VAV3/VAV1/VAV2 activates CDC42 and RAC1 group (RAC1, RAC2, RAC3, 126041053 [RAC1]).
- RHOA activates ROCK1/ROCK2.
- ROCK1/ROCK2 indirectly activates CHUK/IKBKB/IKBKG.
- CHUK/IKBKB/IKBKG phosphorylates NFKBIA.
- NFKBIA dissociates from the complex of NFKB1 + RELA.
- CTNNB1 indirectly activates CTNNB1.
- CTNNB1 activates the complex of LEF1 group (LEF1, TCF7, TCF7L2, TCF7L1) + CREBBP/EP300.
- GSK3B inhibits CTNNB1 by phosphorylation.
- AXIN1/AXIN2 activates the complex of GSK3B + APC2/126035233 [APC] + CSNK1A1.
- PTK2B inhibits RAC1 group.
- PTK2B inhibits GSK3B by phosphorylation.
- RAC1 group activates WASF1.
- PPP1R1B inhibits PPP1CC/PPP1CA/PPP1CB.
- CDH2 group binds CTNNB1, JUP and CTNND1/CTNND2.
- CDH2 group activates EGFR/ERBB2, FGFR1, MET, FLT4/KDR, IGF1R and PDGFRA/PDGFRB.
- CTNND1/CTNND2 activates ARHGAP35.
- ARHGAP35 inhibits RHOA.
- FMN1 group (FMN1, AFDN, LIMA1, TJP1, VCL, ACTN4, ACTN1) binds ACTG1/ACTB/126043292 [ACTB_G1].
- WWC1 activates the complex of LATS1/LATS2 + MOB1B.
- The complex of LATS1/LATS2 + MOB1B inhibits the complex of TEAD1/TEAD4/TEAD3 + YAP1/WWTR1 by phosphorylation.
- 126039836 [NF2] activates the complex of SAV1 + STK3.
- The complex of SAV1 + STK3 activates LATS1/LATS2 by phosphorylation.
- PCDH17/PCDH8/PCDH19 indirectly activates the complex of GSK3B + APC2/126035233 [APC] + CSNK1A1.
- PCDH17/PCDH8 activates TAOK1/TAOK3/126036728 [TAO].
- PCDH17/PCDH8 binds CDH2/CDH11.
- TAOK1/TAOK3/126036728 [TAO] activates MAP2K3 by phosphorylation.
- MAP2K3 activates MAPK11 group (MAPK11, MAPK12, MAPK13, 126052499 [P38]) by phosphorylation.
- MAPK11 group activates the complex of CDH2 + PCDH17/PCDH8 + TAOK1/TAOK3/126036728 [TAO].
- EGFR/ERBB2 indirectly activates RRAS2 group (RRAS2, MRAS, HRAS, KRAS, NRAS).
- RRAS2 group activates RAF1.
- RAF1 activates MAP2K1/MAP2K2 by phosphorylation.
- MAP2K1/MAP2K2 activates MAPK1 by phosphorylation.
- PCDH17/PCDH8 binds CDH2 and the complex of WASF1 + ABI2 + BRK1 + NCKAP1/NCKAP1L.
- The complex of WASF1 + ABI2 + BRK1 + NCKAP1/NCKAP1L activates ARPC5L group.
- ACTG1/ACTB/126043292 [ACTB_G1] indirectly activates CDH2 and GABRR3 group (GABRR3, GABRA2, GABRA4, GABRA1, GABRA6, GABRA5, GABRB1, GABRB2, GABRB3, GABRD, GABRG2, GABRG3, GABRG1, GABRP, 126046222 [GABRR], 126046224 [GABRR], 126050293 [GABRA], 126050292 [GABRE], 126042691 [GABRP], 126050290 [GABRQ]).
- PCDH17/PCDH8/PCDH19 binds GABRR3 group and the complex of WASF1 + ABI2 + BRK1 + NCKAP1/NCKAP1L.
- PKP1 inhibits the complex of YWHAE + YAP1/WWTR1.
- PKP2 indirectly activates YAP1/WWTR1.
- SHOC2 activates RRAS2 group.
- PCDH15 binds the complex of LHFPL6 + TMIE + TMC1/TMC6/TMC2 + CIB2.
- USH1C/USH1G binds MYO1B/MYO1F/MYO7A.
- WNT16 group activates the complex of LRP6 + FZD9 group.
- The complex of LRP6 + FZD9 group indirectly activates CTNNB1.
- CTNNB1 activates the complex of LEF1 group + CREBBP/EP300.
- The complex of 126047144 [DSG4]/126047154 [DSG2] + 126047186 [DSC2] binds the complex of PKP3/PKP1/PKP2 + DSP + JUP.
- The complex of 126047144 [DSG4]/126047154 [DSG2] + 126047186 [DSC2] indirectly activates GJA1 and SCN3B group (SCN3B, SCN1B, SCN2B, SCN4B, SCN5A).
- The complex of PKP3/PKP1/PKP2 + DSP + JUP binds DES group (DES, VIM, 126038571 [KRT1], 126038572 [KRT1], 126038580 [KRT1]).
- JUP inhibits CTNNB1.
- DCHS1 binds FAT4.
- FAT4 binds the complex of MPDZ + PALS1 and ATN1/RERE.
- CELSR3/CELSR2/CELSR1 binds the complex of CELSR3/CELSR2/CELSR1 + VANGL1.
- FAT1/FAT3 binds ATN1/RERE, ABI2 group (ABI2, NCKAP1, NCKAP1L, BRK1, WASF1) and EVL/ENAH/VASP.
- RHOA indirectly activates MAPK8/MAPK10/MAPK9.
- 126050193 [WNT11] activates the complex of CELSR3/CELSR2/CELSR1 + FZD9 group.
- The complex of CELSR3/CELSR2/CELSR1 + FZD9 group activates the complex of DVL1 + ANKRD6.
- The complex of DVL1 + ANKRD6 indirectly activates RAC1 group.
- RAC1 group indirectly activates MAPK8/MAPK10/MAPK9.

[Genes]
- WNT3A (126037923): protein Wnt-3a [K00312]
- WNT4 (126037686): protein Wnt-4 [K00408]
- WNT6 (126039864): wingless-type MMTV integration site family, member 6 [K00445]
- WNT7A (126049536): protein Wnt-7a [K00572]
- WNT10A (126038842): wingless-type MMTV integration site family, member 10 [K01357]
- 126050193: protein Wnt-11b-like isoform X1 [K01384]
- WNT16 (126044390): wingless-type MMTV integration site family, member 16 [K01558]
- 126035233: adenomatous polyposis coli protein-like isoform X1 [K02085]
- APC2 (126041914): adenomatous polyposis coli protein 2 [K02085]
- CTNNB1 (126045759): catenin beta-1 isoform X1 [K02105]
- AXIN1 (126034012): axin 1 [K02157]
- FZD2 (126038739): frizzled-2 [K02235]
- FZD3 (126046582): frizzled-3 isoform X1 [K02329]
- DVL1 (126043818): segment polarity protein dishevelled homolog DVL-1 isoform X1 [K02353]
- FZD4 (126048438): frizzled-4 [K02354]
- FZD8 (126037748): frizzled-8 [K02375]
- FZD5 (126037827): frizzled-5 [K02375]
- FZD6 (126046070): frizzled-6 [K02376]
- FZD1 (126037869): frizzled-1 [K02432]
- FZD7 (126037921): frizzled-7 [K02432]
- NFKB1 (126044906): LOW QUALITY PROTEIN: nuclear factor NF-kappa-B p105 subunit [K02580]
- TCF7 (126051116): transcription factor 7 isoform X1 [K02620]
- HRAS (126047240): GTPase HRas [K02833]
- FZD9 (126039758): frizzled-9 [K02842]
- FZD10 (126040658): frizzled-10 [K02842]
- LRP6 (126047892): low-density lipoprotein receptor-related protein 6 isoform X1 [K03068]
- GSK3B (126048805): glycogen synthase kinase-3 beta isoform X1 [K03083; EC 2.7.11.26]
- WNT1 (126046375): wingless-type MMTV integration site family, member 1 [K03209]
- EGFR (126045454): epidermal growth factor receptor isoform X1 [K04361; EC 2.7.10.1]
- FGFR1 (126051549): fibroblast growth factor receptor 1 isoform X1 [K04362; EC 2.7.10.1]
- PDGFRA (126051775): platelet-derived growth factor receptor alpha isoform X1 [K04363; EC 2.7.10.1]
- RAF1 (126049891): RAF proto-oncogene serine/threonine-protein kinase isoform X1 [K04366; EC 2.7.11.1]
- MAP2K1 (126043484): dual specificity mitogen-activated protein kinase kinase 1 [K04368; EC 2.7.12.2]
- MAP2K2 (126041897): dual specificity mitogen-activated protein kinase kinase 2 [K04369; EC 2.7.12.2]
- MAPK1 (126040843): mitogen-activated protein kinase 1 [K04371; EC 2.7.11.24]
- AXIN2 (126043903): axin 2 [K04385]
- RAC1 (126033973): ras-related C3 botulinum toxin substrate 1 isoform X1 [K04392]
- 126041053: LOW QUALITY PROTEIN: ras-related C3 botulinum toxin substrate 1-like [K04392]
- CDC42 (126037725): cell division control protein 42 homolog isoform X1 [K04393]
- STK3 (126048636): serine/threonine kinase 3 [K04412]
- 126036728: LOW QUALITY PROTEIN: serine/threonine-protein kinase TAO2-like [K04429; EC 2.7.11.1]
- TAOK1 (126039236): serine/threonine-protein kinase TAO1 [K04429; EC 2.7.11.1]
- TAOK3 (126040708): serine/threonine-protein kinase TAO3 isoform X1 [K04429; EC 2.7.11.1]
- MAP2K3 (126034069): dual specificity mitogen-activated protein kinase kinase 3 isoform X1 [K04432; EC 2.7.12.2]
- MAPK8 (126042643): mitogen-activated protein kinase 8 isoform X1 [K04440; EC 2.7.11.24]
- MAPK10 (126044892): mitogen-activated protein kinase 10 isoform X1 [K04440; EC 2.7.11.24]
- MAPK9 (126050836): mitogen-activated protein kinase 9 isoform X1 [K04440; EC 2.7.11.24]
- MAPK11 (126044349): mitogen-activated protein kinase 11 [K04441; EC 2.7.11.24]
- MAPK12 (126044350): mitogen-activated protein kinase 12 isoform X1 [K04441; EC 2.7.11.24]
- MAPK13 (126052497): mitogen-activated protein kinase 13 isoform X1 [K04441; EC 2.7.11.24]
- 126052499: mitogen-activated protein kinase 14 isoform X1 [K04441; EC 2.7.11.24]
- CHUK (126043236): inhibitor of nuclear factor kappa-B kinase subunit alpha isoform X1 [K04467; EC 2.7.11.10]
- TCF7L1 (126051625): transcription factor 7-like 1 isoform X1 [K04490]
- TCF7L2 (126043148): transcription factor 7-like 2 isoform X1 [K04491]
- LEF1 (126044961): lymphoid enhancer-binding factor 1 isoform X1 [K04492]
- CREBBP (126033988): CREB-binding protein isoform X1 [K04498; EC 2.3.1.48]
- EP300 (126047822): histone acetyltransferase p300 [K04498; EC 2.3.1.48]
- PSEN1 (126049278): presenilin-1 isoform X1 [K04505; EC 3.4.23.-]
- VANGL1 (126049011): vang-like protein 1 [K04510]
- RHOA (126049889): transforming protein RhoA [K04513]
- ROCK1 (126050787): rho-associated protein kinase 1 isoform X1 [K04514; EC 2.7.11.39]
- PSEN2 (126052659): presenilin-2 isoform X1 [K04522; EC 3.4.23.-]
- CELSR1 (126044375): cadherin EGF LAG seven-pass G-type receptor 1 [K04600]
- CELSR2 (126052257): LOW QUALITY PROTEIN: cadherin EGF LAG seven-pass G-type receptor 2 [K04601]
- CELSR3 (126049628): cadherin EGF LAG seven-pass G-type receptor 3 [K04602]
- NFKBIA (126049313): NF-kappa-B inhibitor alpha [K04734]
- RELA (126053415): transcription factor p65 [K04735]
- SCN5A (126037766): voltage-gated sodium channel type V alpha [K04838]
- SCN1B (126037127): voltage-gated sodium channel type I beta [K04845]
- SCN2B (126038196): voltage-gated sodium channel type II beta [K04846]
- SCN3B (126038896): voltage-gated sodium channel type III beta [K04847]
- SCN4B (126038198): voltage-gated sodium channel type IV beta [K04848]
- ERBB2 (126038617): receptor tyrosine-protein kinase erbB-2 isoform X1 [K05083; EC 2.7.10.1]
- IGF1R (126043427): insulin-like growth factor 1 receptor isoform X1 [K05087; EC 2.7.10.1]
- PDGFRB (126050952): platelet-derived growth factor receptor beta [K05089; EC 2.7.10.1]
- FLT4 (126051092): vascular endothelial growth factor receptor 3 isoform X1 [K05097; EC 2.7.10.1]
- KDR (126051770): vascular endothelial growth factor receptor 2 [K05098; EC 2.7.10.1]
- MET (126044569): hepatocyte growth factor receptor [K05099; EC 2.7.10.1]
- RYK (126039604): tyrosine-protein kinase RYK isoform X1 [K05128; EC 2.7.10.1]
- GABRA2 (126035277): gamma-aminobutyric acid receptor subunit alpha-2 [K05175]
- GABRA4 (126035349): gamma-aminobutyric acid receptor subunit alpha-4 [K05175]
- 126050293: gamma-aminobutyric acid receptor subunit alpha-3 isoform X1 [K05175]
- GABRA1 (126050869): gamma-aminobutyric acid receptor subunit alpha-1 isoform X1 [K05175]
- GABRA6 (126050870): gamma-aminobutyric acid receptor subunit alpha-6 isoform X1 [K05175]
- GABRA5 (126052930): gamma-aminobutyric acid receptor subunit alpha-5 [K05175]
- GABRB1 (126035346): gamma-aminobutyric acid receptor subunit beta-1 [K05181]
- GABRB2 (126050802): gamma-aminobutyric acid receptor subunit beta-2 isoform X1 [K05181]
- GABRB3 (126052928): gamma-aminobutyric acid receptor subunit beta-3 isoform X1 [K05181]
- GABRD (126038372): gamma-aminobutyric acid receptor subunit delta isoform X1 [K05184]
- 126050292: gamma-aminobutyric acid receptor subunit gamma-4 [K05185]
- GABRG2 (126050866): gamma-aminobutyric acid receptor subunit gamma-2 isoform X1 [K05186]
- GABRG3 (126052929): gamma-aminobutyric acid receptor subunit gamma-3 [K05186]
- GABRG1 (126053059): gamma-aminobutyric acid receptor subunit gamma-1 [K05186]
- 126042691: gamma-aminobutyric acid receptor subunit pi-like isoform X1 [K05189]
- GABRP (126050871): gamma-aminobutyric acid receptor subunit pi [K05189]
- 126046222: gamma-aminobutyric acid receptor subunit rho-2 [K05190]
- 126046224: gamma-aminobutyric acid receptor subunit rho-1 [K05190]
- GABRR3 (126048860): gamma-aminobutyric acid receptor subunit rho-3 isoform X1 [K05190]
- 126050290: gamma-aminobutyric acid receptor subunit beta-4 isoform X1 [K05192]
- ATN1 (126049041): atrophin-1 (dentatorubral-pallidoluysian atrophy protein) [K05626]
- RERE (126039689): arginine-glutamic acid dipeptide repeats protein isoform X1 [K05628]
- 126040274: cadherin-1-like [K05689]
- CTNND1 (126047028): catenin (cadherin-associated protein), delta 1 [K05690]
- 126043292: actin, cytoplasmic type 5 [K05692]
- ACTG1 (126043469): actin, cytoplasmic 2 [K05692]
- ACTB (126053368): actin, cytoplasmic 1 [K05692]
- ACTN4 (126035246): alpha-actinin-4 isoform X1 [K05699]
- ACTN1 (126049249): alpha-actinin-1 isoform X1 [K05699]
- VCL (126042722): vinculin isoform X1 [K05700]
- TJP1 (126044067): tight junction protein 1 [K05701]
- AFDN (126051563): afadin [K05702]
- PTK2 (126046742): focal adhesion kinase 1 isoform X1 [K05725; EC 2.7.10.2]
- VAV3 (126041876): guanine nucleotide exchange factor VAV3 isoform X1 [K05730]
- VAV1 (126043162): proto-oncogene vav isoform X1 [K05730]
- VAV2 (126052420): guanine nucleotide exchange factor VAV2 isoform X1 [K05730]
- ARHGAP35 (126037085): rho GTPase-activating protein 35 [K05732]
- ENAH (126052674): enabled [K05746]
- NCKAP1 (126044404): nck-associated protein 1 isoform X1 [K05750]
- NCKAP1L (126046382): nck-associated protein 1-like isoform X1 [K05750]
- ABI2 (126038225): abl interactor 2 [K05751]
- BRK1 (126049543): chromosome 3 open reading frame 10 [K05752]
- WASF1 (126046189): WAS protein family, member 1 [K05753]
- ARPC5L (126051873): actin-related protein 2/3 complex subunit 5-like protein [K05754]
- ARPC3 (126041366): actin related protein 2/3 complex, subunit 3 [K05756]
- ARPC1A (126033959): actin-related protein 2/3 complex subunit 1A [K05757]
- ARPC2 (126046268): actin related protein 2/3 complex, subunit 2 [K05758]
- PTK2B (126046526): protein-tyrosine kinase 2-beta isoform X1 [K05871; EC 2.7.10.2]
- PALS1 (126049231): MAGUK p55 subfamily member 5 [K06091]
- MPDZ (126035779): multiple PDZ domain protein [K06095]
- NCSTN (126041354): nicastrin [K06171]
- PPP1CC (126040799): serine/threonine-protein phosphatase PP1-gamma catalytic subunit [K06269; EC 3.1.3.16]
- PPP1CA (126047502): serine/threonine-protein phosphatase PP1-alpha catalytic subunit [K06269; EC 3.1.3.16]
- PPP1CB (126052700): serine/threonine-protein phosphatase PP1-beta catalytic subunit isoform X1 [K06269; EC 3.1.3.16]
- VASP (126036196): LOW QUALITY PROTEIN: vasodilator-stimulated phosphoprotein [K06274]
- CDH5 (126041180): cadherin-5 [K06533]
- YWHAE (126039421): 14-3-3 protein epsilon [K06630]
- MOB1B (126044739): MOB kinase activator 1B isoform X1 [K06685]
- ADAM10 (126043583): LOW QUALITY PROTEIN: disintegrin and metalloproteinase domain-containing protein 10 [K06704; EC 3.4.24.81]
- CDH2 (126049316): cadherin-2 [K06736]
- CDH4 (126045411): cadherin-4 [K06797]
- CDH7 (126051314): cadherin 7, type 2 [K06799]
- CDH10 (126048683): cadherin 10, type 2, T2-cadherin [K06802]
- CDH11 (126040836): cadherin 11, type 2, OB-cadherin [K06803]
- CDH12 (126048723): cadherin 12, type 2, N-cadherin 2 [K06804]
- CDH18 (126048688): cadherin 18, type 2 [K06805]
- CDH19 (126051333): cadherin 19, type 2 [K06806]
- CDH20 (126048605): cadherin 20, type 2 [K06807]
- CDH13 (126041093): cadherin 13, H-cadherin [K06808]
- CDH15 (126040228): cadherin-15 [K06809]
- CDH17 (126049597): cadherin 17, LI cadherin [K06811]
- CDH22 (126045625): cadherin 22 [K06812]
- IKBKB (126051568): inhibitor of nuclear factor kappa-B kinase subunit beta isoform X1 [K07209; EC 2.7.11.10]
- IKBKG (126035169): NF-kappa-B essential modulator-like [K07210]
- GJA1 (126046153): gap junction alpha-1 protein [K07372]
- 126047154: desmoglein 2 [K07597]
- 126047144: desmoglein 4 [K07599]
- 126047186: desmocollin 2 [K07601]
- 126038571: keratin, type I cytoskeletal 13-like [K07604]
- 126038572: keratin, type I cytoskeletal 13-like isoform X1 [K07604]
- 126038580: keratin, type I cytoskeletal 15-like isoform X1 [K07604]
- VIM (126037684): vimentin [K07606]
- DES (126042779): desmin [K07610]
- KRAS (126047787): GTPase KRas [K07827]
- NRAS (126051882): GTPase NRas [K07828]
- RRAS2 (126047224): Ras-related protein R-Ras2 [K07830]
- MRAS (126040335): Ras-related protein M-Ras [K07831]
- RAC2 (126047710): ras-related C3 botulinum toxin substrate 2 [K07860]
- RAC3 (126044128): ras-related C3 botulinum toxin substrate 3 [K07861]
- LATS1 (126038497): serine/threonine-protein kinase LATS1 isoform X1 [K08791; EC 2.7.11.1]
- LATS2 (126048176): serine/threonine-protein kinase LATS2 isoform X1 [K08791; EC 2.7.11.1]
- CSNK1A1 (126050805): casein kinase I isoform X1 [K08957; EC 2.7.11.1]
- TEAD1 (126046921): transcriptional enhancer factor TEF-1 isoform X1 [K09448]
- TEAD4 (126047959): transcriptional enhancer factor TEF-3 [K09448]
- TEAD3 (126052455): transcriptional enhancer factor TEF-5 isoform X1 [K09448]
- JUP (126038660): junction plakoglobin [K10056]
- MYO1B (126038872): unconventional myosin-Ib isoform X1 [K10356]
- MYO1F (126041963): unconventional myosin-If isoform X1 [K10356]
- MYO7A (126048510): myosin VIIa [K10359]
- FMN1 (126049205): formin 1 [K10367]
- DSP (126048693): desmoplakin [K10381]
- PKP1 (126052155): plakophilin 1 [K10387]
- PKP2 (126047895): plakophilin 2 [K12642]
- PPP1R1B (126038636): protein phosphatase 1 regulatory subunit 1B [K15494]
- PCDH17 (126045103): protocadherin-17 isoform X1 [K16499]
- PCDH8 (126045150): protocadherin-8 isoform X1 [K16499]
- PCDH15 (126042832): protocadherin-15 [K16500]
- FAT1 (126037249): protocadherin Fat 1 isoform X1 [K16506]
- FAT3 (126048487): protocadherin Fat 3 isoform X1 [K16506]
- DCHS1 (126048319): protocadherin-16 isoform X1 [K16507]
- FAT4 (126044879): protocadherin Fat 4 [K16669]
- 126039836: merlin-like [K16684]
- WWC1 (126050892): protein KIBRA [K16685]
- SAV1 (126050735): scaffold protein salvador [K16686]
- YAP1 (126048368): transcriptional coactivator YAP1 [K16687]
- WWTR1 (126039926): WW domain-containing transcription regulator protein 1 [K16820]
- ACTR2 (126038776): actin-related protein 2 [K17260]
- ROCK2 (126046771): rho-associated protein kinase 2 isoform X1 [K17388; EC 2.7.11.39]
- ACTR3 (126037863): actin-related protein 3 isoform X1 [K18584]
- ACTR3B (126038039): actin-related protein 3B isoform X1 [K18584]
- SHOC2 (126042695): leucine-rich repeat protein SHOC2 [K19613]
- ANKRD6 (126046220): ankyrin repeat domain-containing protein 6 [K21435]
- USH1C (126047412): harmonin [K21877]
- USH1G (126044095): Usher syndrome type-1G protein [K21878]
- TMC1 (126036107): transmembrane channel-like protein 1 [K21988]
- TMC6 (126043441): transmembrane channel-like protein 6 isoform X1 [K21988]
- TMC2 (126045755): transmembrane channel-like protein 2 [K21988]
- CDH26 (126045521): cadherin 26 [K22658]
- LIMA1 (126046479): LIM domain and actin-binding protein 1 [K23026]
- EVL (126050696): Ena/VASP-like protein [K23487]
- CTNND2 (126048651): catenin delta-2 [K23491]
- CIB2 (126044058): calcium and integrin-binding protein 2 [K23837]
- LHFPL6 (126045207): LHFPL tetraspan subfamily member 6 protein [K23893]
- TMIE (126037925): transmembrane inner ear expressed protein [K23907]
- PCDH19 (126050271): protocadherin-19, delta 2 [K28837]
- PKP3 (126046996): plakophilin 3 [K28841]
